UMP biosynthesis via de novo pathway in Sphingobium herbicidovorans NBRC 16415

Class: Pyrimidine metabolism. Proteins placed by automatic annotation (unreviewed entries).

Sub-pathway: (S)-dihydroorotate from bicarbonate
Step 1 of 3: carbamoyl-phosphate synthase (glutamine-hydrolyzing) (EC 6.3.5.5); glutaminase (EC 3.5.1.2). Genes: carA (BV98_000991, A0A086PCW4)
  hydrogencarbonate + L-glutamine + 2 ATP + H2O = carbamoyl phosphate + L-glutamate + 2 ADP + phosphate + 2 H(+) [RHEA:18633]
  L-glutamine + H2O = L-glutamate + NH4(+) [RHEA:15889]
Step 1 of 3: carbamoyl-phosphate synthase (glutamine-hydrolyzing) (EC 6.3.5.5); carbamoyl-phosphate synthase (ammonia) (EC 6.3.4.16). Genes: carB (BV98_000988, A0A086PCW1)
  hydrogencarbonate + L-glutamine + 2 ATP + H2O = carbamoyl phosphate + L-glutamate + 2 ADP + phosphate + 2 H(+) [RHEA:18633]
  hydrogencarbonate + NH4(+) + 2 ATP = carbamoyl phosphate + 2 ADP + phosphate + 2 H(+) [RHEA:18029]
Step 2 of 3: aspartate carbamoyltransferase (EC 2.1.3.2). Genes: pyrB (BV98_001417, A0A086PBD7)
  carbamoyl phosphate + L-aspartate = N-carbamoyl-L-aspartate + phosphate + H(+) [RHEA:20013]

Sub-pathway: orotate from (S)-dihydroorotate (quinone route)
Step 1 of 1: dihydroorotate dehydrogenase (quinone) (EC 1.3.5.2). Genes: pyrD (BV98_001943, A0A086PA60)
  (S)-dihydroorotate + a quinone = orotate + a quinol [RHEA:30187]

Sub-pathway: UMP from orotate
Step 1 of 2: orotate phosphoribosyltransferase (EC 2.4.2.10). Genes: pyrE (BV98_000788, A0A086PD30)
  orotidine 5'-phosphate + diphosphate = orotate + 5-phospho-alpha-D-ribose 1-diphosphate [RHEA:10380]
Step 2 of 2: orotidine-5'-phosphate decarboxylase (EC 4.1.1.23). Genes: pyrF (BV98_001105, A0A086PCJ4)
  orotidine 5'-phosphate + H(+) = UMP + CO2 [RHEA:11596]
